One subsystem of Gut microbiome atlas model msp_0411, a genome-scale metabolic model of unclassified Akkermansia (metagenomic species pangenome msp_0411): 25 reactions.
The model file names no subsystems; reactions are grouped by the subsystem or pathway that their identifiers have in BiGG, VMH, KEGG or MetaCyc, so a group may be only a fragment of its pathway.

- 2 5-Aminolevulinate => 2 H2O + H+ + Porphobilinogen in the cytosol. 5-Aminolevulinate hydro-lyase(adding 5-aminolevulinate and (EC 4.2.1.24), no gene assigned.
- H2O + 4 Porphobilinogen => 4 NH3 + Hydroxymethylbilane in the cytosol. Porphobilinogen ammonia-lyase (polymerizing) (EC 2.5.1.61, 4.3.1.8), no gene assigned.
- Hydroxymethylbilane <=> H2O + UroporphyrinogenIII in the cytosol. Hydroxymethylbilane hydro-lyase(cyclizing) (EC 4.2.1.75), no gene assigned.
- 2 S-Adenosyl-L-methionine + UroporphyrinogenIII <=> 2 S-Adenosyl-homocysteine + 2 H+ + Precorrin 2 in the cytosol. S-Adenosyl-L-methionine:uroporphyrin-III C-methyltransferase (EC 2.1.1.107), no gene assigned.
- 5-Aminolevulinate <=> L-Glutamate1-semialdehyde in the cytosol. (S)-4-Amino-5-oxopentanoate 4,5-aminomutase (EC 5.4.3.8), no gene assigned.
- NADPH + H+ + L-Glutamyl-tRNA-Glu <=> NADP + L-Glutamate1-semialdehyde + tRNA-Glu in the cytosol. L-glutamate-semialdehyde: NADP+ (EC 1.2.1.70), no gene assigned.
- ATP + L-Glutamate + H+ + tRNA-Glu => PPi + AMP + L-Glutamyl-tRNA-Glu in the cytosol. L-Glutamate:tRNA(Glu) ligase (AMP-forming) (EC 6.1.1.17, 6.1.1.24), no gene assigned.
- 2 H+ + Siroheme => Sirohydrochlorin + Fe2+ in the cytosol. S-Adenosyl-L-methionine:uroporphyrin-III C-methyltransferase (EC 4.99.1.4), no gene assigned.
- NADH + H+ + Sirohydrochlorin => NAD + Precorrin 2 in the cytosol. S-Adenosyl-L-methionine:uroporphyrin-III C-methyltransferase (EC 1.3.1.76, 2.1.1.107), no gene assigned.
- O2 + 2 H+ + CoproporphyrinogenIII => 2 H2O + 2 CO2 + ProtoporphyrinogenIX in the cytosol. Coproporphyrinogen:oxygen oxidoreductase(decarboxylating) (EC 1.3.3.3), no gene assigned.
- 2 S-Adenosyl-L-methionine + CoproporphyrinogenIII <=> 2 CO2 + 2 L-Methionine + ProtoporphyrinogenIX + 2 5'-Deoxyadenosine in the cytosol. coproporphyrinogen-III:S-adenosyl-L-methionine (EC 1.3.99.22), no gene assigned.
- Nicotinate ribonucleotide + Dimethylbenzimidazole <=> H+ + Niacin + alpha-Ribazole 5'-phosphate in the cytosol. Nicotinate-nucleotide:dimethylbenzimidazole (EC 2.4.2.21), no gene assigned.
- H2O + alpha-Ribazole 5'-phosphate => Phosphate + H+ + alpha-Ribazole in the cytosol. alpha-ribazole 5-phosphate phosphatase (EC 3.1.3.73), no gene assigned.
- alpha-Ribazole + Adenosylcobinamide-GDP <=> GMP + Calomide in the cytosol. Adenosylcobalamin 5'-phosphate synthase (EC 2.7.8.26), no gene assigned.
- ATP + Cbl <=> Calomide + Triphosphate in the cytosol. cob(I)alamin adenosyltransferase (EC 2.5.1.17), no gene assigned.
- Triphosphate + Adenosyl cobyrinate diamide => ATP + Cob(I)yrinate diamide in the cytosol. ATP:cob(I)yrinic acid-a,c-diamide Cobeta-adenosyltransferase (EC 2.5.1.17), no gene assigned.
- Triphosphate + Adenosyl cobinamide => ATP + Cobinamide in the cytosol. ATP:cobinamide Cobeta-adenosyltransferase (EC 2.5.1.17), no gene assigned.
- 4 H2O + 4 ATP + 4 L-Glutamine + Adenosyl cobyrinate diamide <=> 4 ADP + 4 Phosphate + 4 L-Glutamate + 4 H+ + Adenosylcobyric acid in the cytosol. adenosylcobyric acid synthase (glutamine-hydrolysing) (EC 6.3.5.10), no gene assigned.
- 2 H2O + 2 ATP + 2 L-Glutamine + Hydrogenobyrinate <=> 2 ADP + 2 Phosphate + 2 L-Glutamate + 2 H+ + Hydrogenobyrinate diamide in the cytosol. rxn06887 (EC 6.3.5.9), no gene assigned.
- 2 H2O + 2 ATP + 2 L-Glutamine + Cobyrinate <=> 2 ADP + 2 Phosphate + 2 L-Glutamate + 2 H+ + Cob(II)yrinate diamide in the cytosol. rxn06979 (EC 6.3.1.-), no gene assigned.
- ATP + (R)-1-Aminopropan-2-yl phosphate + Adenosylcobyric acid <=> ADP + Phosphate + 2 H+ + Adenosyl cobinamide phosphate in the cytosol. adenosylcobyric acid:(R)-1-aminopropan-2-yl phosphate ligase (EC 6.3.1.10), no gene assigned.
- ADP + H+ + Adenosyl cobinamide phosphate => ATP + Adenosyl cobinamide in the cytosol. Adenosyl cobinamide kinase (EC 2.7.1.156), no gene assigned.
- ADP + Phosphate + H+ + Adenosyl cobinamide => ATP + 1-Aminopropan-2-ol + Adenosylcobyric acid in the cytosol. adenosylcobyric acid:(R)-1-aminopropan-2-ol ligase (ADP-forming) (EC 6.3.1.10), no gene assigned.
- GTP + H+ + Adenosyl cobinamide phosphate <=> PPi + Adenosylcobinamide-GDP in the cytosol. Adenosyl cobinamide phosphate guanyltransferase (EC 2.7.7.62), no gene assigned.
- GDP + H+ + Adenosyl cobinamide phosphate => GTP + Adenosyl cobinamide in the cytosol. rxn04413 (EC 2.7.1.156), no gene assigned.

Subsystem: Porphyrin and chlorophyll metabolism